Organism: Cercopithifilaria johnstoni. Proteins placed by automatic annotation (unreviewed entries).

Member: L-serine-phosphatidylethanolamine phosphatidyltransferase (EC 2.7.8.29). Genes: CJOHNSTONI_LOCUS3658 (A0A8J2M1F8)
  a 1,2-diacyl-sn-glycero-3-phosphoethanolamine + L-serine = a 1,2-diacyl-sn-glycero-3-phospho-L-serine + ethanolamine [RHEA:27606]

Pathway: phosphatidylserine biosynthesis (phospholipid metabolism) in Cercopithifilaria johnstoni.
